# Amino acid metabolism > degradation > aromatic amino acid > aromatic amino acid decarboxylase

Organism: Lactuca sativa
Source: MapMan bin assignment (PLAZA 5.0)

Genes assigned to this bin (5):
- Lsat_1_v5_gn_5_181020
- Lsat_1_v5_gn_7_30341
- Lsat_1_v5_gn_4_140200
- Lsat_1_v5_gn_9_97761
- Lsat_1_v5_gn_4_140101

Identifier: 4.2.8.3
Parent bin: Amino acid metabolism > degradation > aromatic amino acid
